# Photosynthesis > photophosphorylation > ATP synthase complex > peripheral CF1 subcomplex > subunit delta

Organism: Sequoiadendron giganteum
Source: MapMan bin assignment (PLAZA 5.0)

Genes assigned to this bin (3):
- SEGI_06406
- SEGI_07127
- SEGI_11516

Identifier: 1.1.9.2.4
Parent bin: Photosynthesis > photophosphorylation > ATP synthase complex > peripheral CF1 subcomplex
